Organism: Holdemanella biformis DSM 3989. Proteins placed by automatic annotation (unreviewed entries).

Member: aldose 1-epimerase (EC 5.1.3.3). Genes: EUBIFOR_02005 (B7CCS7)
  alpha-D-glucose = beta-D-glucose [RHEA:10264]

Pathway: hexose metabolism (carbohydrate metabolism) in Holdemanella biformis DSM 3989.
